Organism: Lactuca sativa
Source: MapMan bin assignment (PLAZA 5.0)

Genes assigned to this bin (1):
- Lsat_1_v5_gn_7_59260

MapMan bin: Phytohormone action > abscisic acid > perception and signalling > signal transducer (AIP2)
Identifier: 11.1.2.2
Parent bin: Phytohormone action > abscisic acid > perception and signalling
